Organism: Ostreococcus lucimarinus
Source: MapMan bin assignment (Mercator4 X4, Ensembl Plants 39)

Genes assigned to this bin (1):
- OSTLU_4809 (predicted protein)

MapMan bin: Multi-process regulation > circadian clock > FIO1 circadian clock regulator
Identifier: 27.1.7
Parent bin: Multi-process regulation > circadian clock
